Chromatin organisation > post-translational histone modification > PRC1 bifunctional histone ubiquitination and methylation reader complex > associated factors > regulatory protein (VAL)
Quercus lobata, MapMan bin assignment (PLAZA 5.0)

Identifier: 12.3.6.2.3
Parent bin: Chromatin organisation > post-translational histone modification > PRC1 bifunctional histone ubiquitination and methylation reader complex > associated factors

Genes assigned to this bin (4):
- HSI2 (B3 domain-containing transcription repressor VAL1)
- LOC115953034 (HSI2-like 1)
- QL05p081871
- QL08p017861
